Organism: Qingshengfaniella alkalisoli. Proteins placed by automatic annotation (unreviewed entries).

Member: apolipoprotein N-acyltransferase (EC 2.3.1.269). Genes: lnt (FPZ52_02840, A0A5B8IUW0)
  N-terminal S-1,2-diacyl-sn-glyceryl-L-cysteinyl-[lipoprotein] + a glycerophospholipid = N-acyl-S-1,2-diacyl-sn-glyceryl-L-cysteinyl-[lipoprotein] + a 2-acyl-sn-glycero-3-phospholipid + H(+) [RHEA:48228]

Pathway: lipoprotein biosynthesis (N-acyl transfer) (protein modification) in Qingshengfaniella alkalisoli.
